A KEGG organism pathway
Organism: Vibrio syngnathi (Prokaryotes > Bacteria > other Gammaproteobacteria > Vibrio)
Projected from a reference pathway through KEGG orthologs, so not all of it need apply to this organism.

Reaction sequence 1
1) L-Glutamate => L-Glutamyl 5-phosphate. ATP + L-Glutamate <=> ADP + L-Glutamyl 5-phosphate (R00239, EC 2.7.2.11). Catalysed by glutamate 5-kinase: proB (K08M4_06930).
2) L-Glutamyl 5-phosphate => L-Glutamate 5-semialdehyde. L-Glutamate 5-semialdehyde + Orthophosphate + NADP+ <=> L-Glutamyl 5-phosphate + NADPH + H+ (R03313, EC 1.2.1.41). Catalysed by glutamate-5-semialdehyde dehydrogenase: proA_1 (K08M4_06940).
3) L-Glutamate 5-semialdehyde <=> (S)-1-Pyrroline-5-carboxylate. L-Glutamate 5-semialdehyde <=> (S)-1-Pyrroline-5-carboxylate + H2O (R03314). Non-enzymatic.
4) (S)-1-Pyrroline-5-carboxylate <=> L-Proline. L-Proline + NADP+ <=> (S)-1-Pyrroline-5-carboxylate + NADPH + H+ (R01251, EC 1.5.1.2). Catalysed by pyrroline-5-carboxylate reductase: proC (K08M4_04240).

Reaction sequence 2
1) L-Proline => (S)-1-Pyrroline-5-carboxylate. L-Proline + Quinone <=> (S)-1-Pyrroline-5-carboxylate + Hydroquinone (R01253, EC 1.5.5.2). Catalysed by RHH-type transcriptional regulator, proline utilization regulon repressor / proline dehydrogenase / delta 1-pyrroline-5-carboxylate dehydrogenase: putA_2 (K08M4_30160).
2) (S)-1-Pyrroline-5-carboxylate <=> L-Glutamate 5-semialdehyde. L-Glutamate 5-semialdehyde <=> (S)-1-Pyrroline-5-carboxylate + H2O (R03314). Non-enzymatic.
3) L-Glutamate 5-semialdehyde => L-Glutamate. L-Glutamate 5-semialdehyde + NADP+ + H2O <=> L-Glutamate + NADPH + H+ (R13148, EC 1.2.1.88). Catalysed by RHH-type transcriptional regulator, proline utilization regulon repressor / proline dehydrogenase / delta 1-pyrroline-5-carboxylate dehydrogenase: putA_2.

Reaction sequence 3 (genes listed for only part of it)
1) L-Arginine => N2-Succinyl-L-arginine. Succinyl-CoA + L-Arginine <=> CoA + N2-Succinyl-L-arginine (R00832, EC 2.3.1.109). Catalysed by arginine N-succinyltransferase: astA (K08M4_02590).
2) N2-Succinyl-L-arginine => N2-Succinyl-L-ornithine. Reaction R04189. No gene is listed for this step.
3) N2-Succinyl-L-ornithine => N-Succinyl-L-glutamate 5-semialdehyde. Reaction R04217. No gene is listed for this step.
4) N-Succinyl-L-glutamate 5-semialdehyde => N-Succinyl-L-glutamate. N-Succinyl-L-glutamate 5-semialdehyde + NAD+ + H2O <=> N-Succinyl-L-glutamate + NADH + H+ (R05049, EC 1.2.1.71). Catalysed by succinylglutamic semialdehyde dehydrogenase: astD (K08M4_02600).
5) N-Succinyl-L-glutamate => L-Glutamate. N-Succinyl-L-glutamate + H2O <=> L-Glutamate + Succinate (R00411, EC 3.5.1.96). Catalysed by succinylglutamate desuccinylase: astE_1 (K08M4_13170).

Reaction sequence 4 (genes listed for only part of it)
1) L-Arginine => Agmatine. L-Arginine <=> Agmatine + CO2 (R00566, EC 4.1.1.19). Catalysed by arginine decarboxylase: speA (K08M4_12310).
2) Agmatine => Putrescine. Agmatine + H2O <=> Putrescine + Urea (R01157, EC 3.5.3.11). Catalysed by agmatinase: speB (K08M4_12320).
3) New starting compound: S-Adenosyl-L-methionine => S-Adenosylmethioninamine. Reaction R00178. No gene is listed for this step.
4) S-Adenosylmethioninamine + Putrescine => Spermidine. Reaction R01920. No gene is listed for this step.

Further reactions
* (S)-1-Pyrroline-5-carboxylate <=> L-Proline. L-Proline + NAD+ <=> (S)-1-Pyrroline-5-carboxylate + NADH + H+ (R01248, EC 1.5.1.2). Catalysed by pyrroline-5-carboxylate reductase: proC.
* L-Aspartate 4-semialdehyde + Putrescine => Carboxyspermidine. Putrescine + L-Aspartate 4-semialdehyde + NADPH + H+ <=> Carboxyspermidine + H2O + NADP+ (R09079, EC 1.5.1.43). Catalysed by carboxynorspermidine synthase: K08M4_18330.
* Carboxyspermidine => Spermidine. Carboxyspermidine <=> Spermidine + CO2 (R09081, EC 4.1.1.96). Catalysed by carboxynorspermidine decarboxylase: nspC (K08M4_18320).
* Creatinine => N-Methylhydantoin. Creatinine + H2O <=> N-Methylhydantoin + Ammonia (R02922, EC 3.5.4.21). Catalysed by cytosine/creatinine deaminase: codA (K08M4_33040).
* L-Glutamate 5-semialdehyde => L-Glutamate. L-Glutamate 5-semialdehyde + NAD+ + H2O <=> L-Glutamate + NADH + H+ (R00245, EC 1.2.1.88). Catalysed by RHH-type transcriptional regulator, proline utilization regulon repressor / proline dehydrogenase / delta 1-pyrroline-5-carboxylate dehydrogenase: putA_2.
* (S)-1-Pyrroline-5-carboxylate => L-Glutamate. (S)-1-Pyrroline-5-carboxylate + NAD+ + 2 H2O <=> L-Glutamate + NADH + H+ (R00707, EC 1.2.1.88). Catalysed by RHH-type transcriptional regulator, proline utilization regulon repressor / proline dehydrogenase / delta 1-pyrroline-5-carboxylate dehydrogenase: putA_2.
* L-1-Pyrroline-3-hydroxy-5-carboxylate => Hydroxyproline. Hydroxyproline + NAD+ <=> L-1-Pyrroline-3-hydroxy-5-carboxylate + NADH + H+ (R03291, EC 1.5.1.2). Catalysed by pyrroline-5-carboxylate reductase: proC.
* L-1-Pyrroline-3-hydroxy-5-carboxylate => Hydroxyproline. Hydroxyproline + NADP+ <=> L-1-Pyrroline-3-hydroxy-5-carboxylate + NADPH + H+ (R03293, EC 1.5.1.2). Catalysed by pyrroline-5-carboxylate reductase: proC.
* L-4-Hydroxyglutamate semialdehyde => L-erythro-4-Hydroxyglutamate. L-erythro-4-Hydroxyglutamate + NADH + H+ <=> L-4-Hydroxyglutamate semialdehyde + NAD+ + H2O (R05051, EC 1.2.1.88). Catalysed by RHH-type transcriptional regulator, proline utilization regulon repressor / proline dehydrogenase / delta 1-pyrroline-5-carboxylate dehydrogenase: putA_2.
* L-erythro-4-Hydroxyglutamate => (4R)-4-Hydroxy-2-oxoglutarate. L-erythro-4-Hydroxyglutamate + 2-Oxoglutarate <=> (4R)-4-Hydroxy-2-oxoglutarate + L-Glutamate (R05052, EC 2.6.1.1). Catalysed by aspartate aminotransferase: tyrB (K08M4_36760).
* L-1-Pyrroline-3-hydroxy-5-carboxylate => L-erythro-4-Hydroxyglutamate. L-1-Pyrroline-3-hydroxy-5-carboxylate + NAD+ + 2 H2O <=> L-erythro-4-Hydroxyglutamate + NADH + H+ (R04444, EC 1.2.1.88). Catalysed by RHH-type transcriptional regulator, proline utilization regulon repressor / proline dehydrogenase / delta 1-pyrroline-5-carboxylate dehydrogenase: putA_2.
* L-1-Pyrroline-3-hydroxy-5-carboxylate => L-erythro-4-Hydroxyglutamate. L-1-Pyrroline-3-hydroxy-5-carboxylate + NADP+ + 2 H2O <=> L-erythro-4-Hydroxyglutamate + NADPH + H+ (R04445, EC 1.2.1.88). Catalysed by RHH-type transcriptional regulator, proline utilization regulon repressor / proline dehydrogenase / delta 1-pyrroline-5-carboxylate dehydrogenase: putA_2.
* 1,3-Diaminopropane + L-Aspartate 4-semialdehyde => Carboxynorspermidine. 1,3-Diaminopropane + L-Aspartate 4-semialdehyde + NADPH + H+ <=> Carboxynorspermidine + H2O + NADP+ (R09080, EC 1.5.1.43). Catalysed by carboxynorspermidine synthase: K08M4_18330.
* Carboxynorspermidine => Norspermidine. Carboxynorspermidine <=> Norspermidine + CO2 (R09082, EC 4.1.1.96). Catalysed by carboxynorspermidine decarboxylase: nspC.

Compounds on the reference map, across all species
Peptide; S-Adenosyl-L-methionine; Pyruvate; L-Glutamate; Glyoxylate; L-Arginine; L-Ornithine; Urea; Putrescine; L-Proline; Agmatine; Sarcosine; p-Coumaroyl-CoA; Creatine; Spermidine; 4-Aminobutanoate; Feruloyl-CoA; 5-Aminopentanoate; N-Carbamoylputrescine; L-Aspartate 4-semialdehyde; Nitric oxide; 4-Aminobutyraldehyde; Guanidinoacetate; Spermine; D-Proline; Creatinine; Homocarnosine; 1,3-Diaminopropane; 4-Guanidinobutanoate; N-Carbamoylsarcosine; 5-Amino-2-oxopentanoic acid; S-Adenosylmethioninamine; Hydroxyproline; L-Glutamate 5-semialdehyde; N-Acetyl-L-glutamate 5-semialdehyde; Nopaline; Phosphocreatine; N-Methylhydantoin; 4-Guanidinobutanal; N-Acetylputrescine; 4-Acetamidobutanoate; 4-Guanidinobutanamide; Phosphoguanidinoacetate; L-Glutamyl 5-phosphate; N2-Succinyl-L-arginine; Norspermidine; N2-Succinyl-L-ornithine; 1-Pyrroline-2-carboxylate; 5-Guanidino-2-oxopentanoate; (S)-1-Pyrroline-5-carboxylate; Octopine; L-1-Pyrroline-3-hydroxy-5-carboxylate; trans-3-Hydroxy-L-proline; N-Succinyl-L-glutamate; N-Succinyl-L-glutamate 5-semialdehyde; N(omega)-Hydroxyarginine; N4-Acetylaminobutanal; L-4-Hydroxyglutamate semialdehyde; L-Arginine phosphate; (4R)-4-Hydroxy-2-oxoglutarate; L-erythro-4-Hydroxyglutamate; Feruloylputrescine; gamma-L-Glutamylputrescine; gamma-Glutamyl-gamma-aminobutyraldehyde; 4-(L-gamma-Glutamylamino)butanoate; Carboxyspermidine; Carboxynorspermidine; p-Coumaroylputrescine; cis-3-Hydroxy-L-proline; N1-(3-Aminopropyl)agmatine; N1-[(S)-3-amino-3-carboxypropyl]agmatine

The pathway described above: Arginine and proline metabolism - Vibrio syngnathi
KEGG pathway vsy00330
Class: Metabolism > Amino acid metabolism

Modules complete in this genome
* Proline biosynthesis, glutamate => proline (M00015)
* Proline degradation, proline => glutamate (M00970)

Related pathways
* Citrate cycle (TCA cycle); Arginine biosynthesis; Alanine, aspartate and glutamate metabolism; Glycine, serine and threonine metabolism; Cysteine and methionine metabolism; Lysine degradation; beta-Alanine metabolism; D-Amino acid metabolism; Glutathione metabolism; Glyoxylate and dicarboxylate metabolism; Butanoate metabolism; Pantothenate and CoA biosynthesis
